L-threonine degradation via oxydo-reductase pathway in Agromyces intestinalis

Class: Amino-acid degradation. Proteins placed by automatic annotation (unreviewed entries).

Sub-pathway: glycine from L-threonine
Step 2 of 2: glycine C-acetyltransferase (EC 2.3.1.29). Genes: kbl (FLP10_07930, A0A5C1YFR4)
  glycine + acetyl-CoA = (2S)-2-amino-3-oxobutanoate + CoA [RHEA:20736]
